One subsystem of EMBL GEMs Vagococcus lutrae LBD1, a genome-scale metabolic model of Vagococcus lutrae LBD1: 8 reactions and 5 genes.
The model file names no subsystems; reactions are grouped by the subsystem or pathway that their identifiers have in BiGG, VMH, KEGG or MetaCyc, so a group may be only a fragment of its pathway.

1. Aspartate-semialdehyde dehydrogenase, EC 1.2.1.11
   L-Aspartate 4-semialdehyde + Nicotinamide adenine dinucleotide phosphate + Phosphate <=> 4-Phospho-L-aspartate + H+ + Nicotinamide adenine dinucleotide phosphate - reduced  (cytosol)

2. Aspartate kinase, EC 2.7.2.4
   L-Aspartate + ATP <=> 4-Phospho-L-aspartate + ADP  (cytosol)

3. L-allo-threonine dehydrogenase, EC 1.1.1.381
   L-Allo-threonine + Nicotinamide adenine dinucleotide phosphate <=> L-2-Amino-3-oxobutanoate + H+ + Nicotinamide adenine dinucleotide phosphate - reduced  (cytosol)
   Genes: WP_023606275.1

4. Dihydrodipicolinate synthase
   L-Aspartate 4-semialdehyde + Pyruvate => 2,3-Dihydrodipicolinate + H+ + 2 H2O  (cytosol)

5. Succinyl-diaminopimelate desuccinylase, EC 3.5.1.18
   H2O + N-Succinyl-LL-2,6-diaminoheptanedioate => LL-2,6-Diaminoheptanedioate + Succinate  (cytosol)
   Genes: WP_023605896.1 or WP_023606583.1 or WP_023607050.1

6. Diaminopimelate epimerase, EC 5.1.1.7
   LL-2,6-Diaminoheptanedioate <=> Meso-2,6-Diaminoheptanedioate  (cytosol)
   Genes: WP_023606405.1

7. Succinyldiaminopimelate transaminase, EC 2.6.1.17
   2-Oxoglutarate + N-Succinyl-LL-2,6-diaminoheptanedioate <=> L-Glutamate + N-Succinyl-2-L-amino-6-oxoheptanedioate  (cytosol)

8. Tetrahydrodipicolinate succinylase, EC 2.3.1.117
   H2O + Succinyl-CoA + 2,3,4,5-Tetrahydrodipicolinate => Coenzyme A + N-Succinyl-2-L-amino-6-oxoheptanedioate  (cytosol)

Genes: WP_023606275.1, WP_023606405.1, WP_023605896.1, WP_023606583.1, WP_023607050.1

Subsystem: Threonine and Lysine Metabolism